L-proline biosynthesis in Leadbetterella byssophila DSM 17132

Class: Amino-acid biosynthesis. Proteins placed by automatic annotation (unreviewed entries).

Sub-pathway: L-glutamate 5-semialdehyde from L-glutamate
Step 2 of 2: glutamate-5-semialdehyde dehydrogenase (EC 1.2.1.41). Genes: proA (Lbys_1954, E4RRW8)
  L-glutamate 5-semialdehyde + phosphate + NADP(+) = L-glutamyl 5-phosphate + NADPH + H(+) [RHEA:19541]

Sub-pathway: L-proline from L-glutamate 5-semialdehyde
Step 1 of 1: pyrroline-5-carboxylate reductase (EC 1.5.1.2). Genes: proC (Lbys_1718, E4RZK1)
  L-proline + NAD(+) = (S)-1-pyrroline-5-carboxylate + NADH + 2 H(+) [RHEA:14105]
  L-proline + NADP(+) = (S)-1-pyrroline-5-carboxylate + NADPH + 2 H(+) [RHEA:14109]

Not placed at a step:
Other members. Genes: Lbys_2951 (E4RT75)
